D-Glutamine and D-glutamate metabolism in Roseiflexus sp. RS-1
Subsystem of KBase model GCF_000016665.1, a genome-scale metabolic model of Roseiflexus sp. RS-1. It holds 3 reactions and 3 genes.
The model file names no subsystems; reactions are grouped by the subsystem or pathway that their identifiers have in BiGG, VMH, KEGG or MetaCyc, so a group may be only a fragment of its pathway.

- ATP + L-Alanine + UDP-MurNAc → ADP + Phosphate + H+ + UDP-N-acetylmuramoyl-L-alanine in the cytosol. UDP-N-acetylmuramate:L-alanine ligase (ADP-forming) (EC 6.3.2.8), encoded by ROSERS_RS19540.
- ATP + D-Glutamate + UDP-N-acetylmuramoyl-L-alanine → ADP + Phosphate + H+ + UDP-N-acetylmuramoyl-L-alanyl-D-glutamate in the cytosol. UDP-N-acetylmuramoyl-L-alanine:D-glutamate ligase(ADP-forming) (EC 6.3.2.9), encoded by ROSERS_RS19515.
- L-Glutamate ⇌ D-Glutamate in the cytosol. glutamate racemase (EC 5.1.1.3), encoded by ROSERS_RS07865.

Genes: ROSERS_RS19540, ROSERS_RS19515, ROSERS_RS07865